CCR6
Organism: Gallus gallus

Ligands in cell-cell communication lists:
AvBD6: listed by ConnectomeDB2025; inferred from the human pair; PMID 25122636, 11714836, 10521347, 20483750
CCL20: listed by ConnectomeDB2025; inferred from the human pair; PMID 10521347, 12081481, 9169459, 9223454, 9294137